Protein homeostasis > ubiquitin-proteasome system > ubiquitin-fold protein conjugation > Cullin-based ubiquitylation complexes > CUL4-DDB1 E3 ubiquitin ligase complexes > substrate adaptor activities > substrate adaptor (ASG2)
Cardamine hirsuta, MapMan bin assignment (PLAZA 5.0)

Identifier: 19.2.2.8.3.4.3
Parent bin: Protein homeostasis > ubiquitin-proteasome system > ubiquitin-fold protein conjugation > Cullin-based ubiquitylation complexes > CUL4-DDB1 E3 ubiquitin ligase complexes > substrate adaptor activities

Genes assigned to this bin (1):
- CARHR202350
